EMBL GEMs Pontibacter korlensis X14 1T: Anaplerotic Reactions
Organism: Pontibacter korlensis X14 1T
5 reactions and 5 genes.
The model file names no subsystems; reactions are grouped by the subsystem or pathway that their identifiers have in BiGG, VMH, KEGG or MetaCyc, so a group may be only a fragment of its pathway.

1. Malic enzyme (NADP), EC 1.1.1.40
   L-Malate + NADP+ -> CO2 + NADPH + Pyruvate  (cytosol)
   Genes: WP_046314062.1

2. Inorganic diphosphatase, EC 3.6.1.1
   H2O + Diphosphate -> H+ + 2 Phosphate  (cytosol)
   Genes: WP_046308584.1 or WP_046310204.1

3. Inorganic triphosphatase, EC 3.6.1.25
   H2O + Inorganic triphosphate -> H+ + Phosphate + Diphosphate  (cytosol)
   Genes: WP_046308584.1 or WP_046310204.1

4. Phosphoenolpyruvate carboxylase, EC 4.1.1.31
   CO2 + H2O + Phosphoenolpyruvate -> H+ + Oxaloacetate + Phosphate  (cytosol)
   Genes: WP_046314552.1

5. Phosphoenolpyruvate carboxykinase, EC 4.1.1.49
   ATP + Oxaloacetate -> ADP + CO2 + Phosphoenolpyruvate  (cytosol)
   Genes: WP_046312719.1

Genes: WP_046314062.1, WP_046308584.1, WP_046310204.1, WP_046314552.1, WP_046312719.1